One subsystem of Vibrio-natriegens-ATCC_14048-LB (27410/27410-2020-group-project-group-7_vibrio-natriegens), a genome-scale metabolic model of Vibrio natriegens NBRC 15636 = ATCC 14048 = DSM 759: 220 reactions and 12 genes (part 2 of 2).
The model file names no subsystems; reactions are grouped by the subsystem or pathway that their identifiers have in BiGG, VMH, KEGG or MetaCyc, so a group may be only a fragment of its pathway.

reaction | equation | compartment | EC | gene rule | PMID
Glycerol-3-phosphate transport via diffusion (extracellular to periplasm) | Glycerol 3-phosphate [extracellular space] ⇌ Glycerol 3-phosphate [periplasm] | several | - | WP_014233529.1 or WP_020333911.1 or WP_020335310.1 | -
Glycolate transport via diffusion (extracellular to periplasm) | Glycolate [extracellular space] ⇌ Glycolate [periplasm] | several | - | WP_014233529.1 or WP_020333911.1 or WP_020335310.1 | -
Glycerol transport via diffusion (extracellular to periplasm) | Glycerol [extracellular space] ⇌ Glycerol [periplasm] | several | - | WP_014231597.1 or WP_014233529.1 or WP_020333911.1 or WP_020335310.1 or WP_020335677.1 | -
Glycine transport via diffusion (extracellular to periplasm) | Glycine [extracellular space] ⇌ Glycine [periplasm] | several | - | WP_014233529.1 or WP_020333911.1 or WP_020335310.1 | -
GMP transport via diffusion (extracellular to periplasm) | GMP [extracellular space] ⇌ GMP [periplasm] | several | - | WP_014233529.1 or WP_020333911.1 or WP_020335310.1 | -
Guanosine transport via diffusion (extracellular to periplasm) | Guanosine [extracellular space] ⇌ Guanosine [periplasm] | several | - | WP_014233529.1 or WP_020333911.1 or WP_020335310.1 | -
Glutathione transport via diffusion (extracellular to periplasm) | Reduced glutathione [extracellular space] ⇌ Reduced glutathione [periplasm] | several | - | WP_014233529.1 or WP_020333911.1 or WP_020335310.1 | -
Hydrogen peroxide transport via diffusion (external) | Hydrogen peroxide [extracellular space] ⇌ Hydrogen peroxide [periplasm] | several | - | WP_014233529.1 or WP_020333911.1 or WP_020335310.1 | -
H2O transport via diffusion (extracellular to periplasm) | H2O [extracellular space] ⇌ H2O [periplasm] | several | - | WP_014231597.1 or WP_014233529.1 or WP_014233587.1 or WP_014233806.1 or WP_020333911.1 or WP_020335310.1 or WP_020335677.1 (can also be spontaneous) | -
H2s transport via diffusion (extracellular to periplasm) | Hydrogen sulfide [extracellular space] ⇌ Hydrogen sulfide [periplasm] | several | - | WP_014233529.1 or WP_020333911.1 or WP_020335310.1 | -
Hydrogen transport via diffusion (extracellular to periplasm) | H2 [extracellular space] ⇌ H2 [periplasm] | several | - | WP_014231597.1 or WP_014233529.1 or WP_020333911.1 or WP_020335310.1 or WP_020335677.1 | -
3-hydroxycinnamic acid transport via diffusion (extracellular to periplasm) | 3-hydroxycinnamic acid [extracellular space] ⇌ 3-hydroxycinnamic acid [periplasm] | several | - | WP_014233529.1 or WP_020333911.1 or WP_020335310.1 | -
Mercury (Hg+2) transport via diffusion (extracellular to periplasm) | Hg2+ [extracellular space] ⇌ Hg2+ [periplasm] | several | - | WP_014233529.1 or WP_020333911.1 or WP_020335310.1 | -
L-histidine transport via diffusion (extracellular to periplasm) | L-Histidine [extracellular space] ⇌ L-Histidine [periplasm] | several | - | WP_014233529.1 or WP_020333911.1 or WP_020335310.1 | -
L-homoserine transport via diffusion (extracellular to periplasm) | L-Homoserine [extracellular space] ⇌ L-Homoserine [periplasm] | several | - | WP_014233529.1 or WP_020333911.1 or WP_020335310.1 | -
3-(3-hydroxyphenyl)propionate transport via diffusion (extracellular to periplasm) | 3-(3-hydroxy-phenyl)propionate [extracellular space] ⇌ 3-(3-hydroxy-phenyl)propionate [periplasm] | several | - | WP_014233529.1 or WP_020333911.1 or WP_020335310.1 | -
Proton transport via diffusion (extracellular to periplasm) | H+ [extracellular space] ⇌ H+ [periplasm] | several | - | WP_014231597.1 or WP_014233529.1 or WP_020333911.1 or WP_020335310.1 or WP_020335677.1 | -
Hexanoate transport via diffusion (extracellular to periplasm) | Hexanoate (n-C6:0) [extracellular space] ⇌ Hexanoate (n-C6:0) [periplasm] | several | - | WP_014233529.1 or WP_020333911.1 or WP_020335310.1 | -
Hypoxanthine transport via diffusion (extracellular to periplasm) | Hypoxanthine [extracellular space] ⇌ Hypoxanthine [periplasm] | several | - | WP_014231597.1 or WP_014233529.1 or WP_020333911.1 or WP_020335310.1 or WP_020335677.1 | -
Citrate transport via diffusion extracellular to periplasm | Isocitrate [extracellular space] ⇌ Isocitrate [periplasm] | several | - | WP_014233529.1 or WP_020333911.1 or WP_020335310.1 | -
L-isoleucine transport via diffusion (extracellular to periplasm) | L-Isoleucine [extracellular space] ⇌ L-Isoleucine [periplasm] | several | - | WP_014231597.1 or WP_014233529.1 or WP_020333911.1 or WP_020335310.1 or WP_020335677.1 | -
IMP transport via diffusion (extracellular to periplasm) | IMP [extracellular space] ⇌ IMP [periplasm] | several | - | WP_014233529.1 or WP_020333911.1 or WP_020335310.1 | -
Indole transport via diffusion (extracellular to periplasm) | Indole [extracellular space] ⇌ Indole [periplasm] | several | - | WP_014233529.1 or WP_020333911.1 or WP_020335310.1 | -
Inositol transport via diffusion (extracellular to periplasm) | Myo-Inositol [extracellular space] ⇌ Myo-Inositol [periplasm] | several | - | WP_014233529.1 or WP_020333911.1 or WP_020335310.1 | -
Isethionate transport via diffusion (extracellular to periplasm) | Isethionic acid [extracellular space] ⇌ Isethionic acid [periplasm] | several | - | WP_014231597.1 or WP_014233529.1 or WP_020333911.1 or WP_020335310.1 or WP_020335677.1 | -
Potassium transport via diffusion (extracellular to periplasm) | Potassium [extracellular space] ⇌ Potassium [periplasm] | several | - | WP_014231597.1 or WP_014233529.1 or WP_020333911.1 or WP_020335310.1 or WP_020335677.1 | -
L-alanyl-D-glutamate transport via diffusion (extracellular to periplasm) | L-alanine-D-glutamate [extracellular space] ⇌ L-alanine-D-glutamate [periplasm] | several | - | WP_014233529.1 or WP_020333911.1 or WP_020335310.1 | -
L-alanyl-L-glutamate transport via diffusion (extracellular to periplasm) | L-alanine-L-glutamate [extracellular space] ⇌ L-alanine-L-glutamate [periplasm] | several | - | WP_014233529.1 or WP_020333911.1 or WP_020335310.1 | -
Lactose transport via diffusion (extracellular to periplasm) | Lactose [extracellular space] ⇌ Lactose [periplasm] | several | - | WP_014233529.1 or WP_020333911.1 or WP_020335310.1 | -
L-leucine transport via diffusion (extracellular to periplasm) | L-Leucine [extracellular space] ⇌ L-Leucine [periplasm] | several | - | WP_014231597.1 or WP_014233529.1 or WP_020333911.1 or WP_020335310.1 or WP_020335677.1 | -
L-lactate transport via diffusion (extracellular to periplasm) | L-Lactate [extracellular space] ⇌ L-Lactate [periplasm] | several | - | WP_014233529.1 or WP_020333911.1 or WP_020335310.1 | -
L-lysine transport via diffusion (extracellular to periplasm) | L-Lysine [extracellular space] ⇌ L-Lysine [periplasm] | several | - | WP_014231597.1 or WP_014233529.1 or WP_020333911.1 or WP_020335310.1 or WP_020335677.1 | -
L-Lyxose transport via diffusion (extracellular to periplasm) | L-Lyxose [extracellular space] ⇌ L-Lyxose [periplasm] | several | - | WP_014233529.1 or WP_020333911.1 or WP_020335310.1 | -
Malate transport via diffusion (extracellular to periplasm) | L-Malate [extracellular space] ⇌ L-Malate [periplasm] | several | - | WP_014233529.1 or WP_020333911.1 or WP_020335310.1 | -
2-O-alpha-mannosyl-D-glycerate transport via diffusion (extracellular to periplasm) | 2(alpha-D-Mannosyl)-D-glycerate [extracellular space] ⇌ 2(alpha-D-Mannosyl)-D-glycerate [periplasm] | several | - | WP_014233529.1 or WP_020333911.1 or WP_020335310.1 | -
D-mannose transport via diffusion (extracellular to periplasm) | D-Mannose [extracellular space] ⇌ D-Mannose [periplasm] | several | - | WP_014233529.1 or WP_020333911.1 or WP_020335310.1 | -
Melibiose transport via diffusion (extracellular to periplasm) | Melibiose [extracellular space] ⇌ Melibiose [periplasm] | several | - | WP_014233529.1 or WP_020333911.1 or WP_020335310.1 | -
Methanol transport via diffusion (extracellular to periplasm) | Methanol [extracellular space] ⇌ Methanol [periplasm] | several | - | WP_014231597.1 or WP_014233529.1 or WP_020333911.1 or WP_020335310.1 or WP_020335677.1 | -
L-methionine transport via diffusion (extracellular to periplasm) | L-Methionine [extracellular space] ⇌ L-Methionine [periplasm] | several | - | WP_014233529.1 or WP_020333911.1 or WP_020335310.1 | -
Magnesium (Mg+2) transport via diffusion (extracellular to periplasm) | Magnesium [extracellular space] ⇌ Magnesium [periplasm] | several | - | WP_014231597.1 or WP_014233529.1 or WP_020333911.1 or WP_020335310.1 or WP_020335677.1 | -
Minocycline transport via diffusion (extracellular to periplasm) | Minocycline [extracellular space] ⇌ Minocycline [periplasm] | several | - | WP_014233529.1 or WP_020333911.1 or WP_020335310.1 | -
Mannitol transport via diffusion (extracellular to periplasm) | D-Mannitol [extracellular space] ⇌ D-Mannitol [periplasm] | several | - | WP_014233529.1 or WP_020333911.1 or WP_020335310.1 | -
Manganese (Mn+2) transport via diffusion (extracellular to periplasm) | Mn2+ [extracellular space] ⇌ Mn2+ [periplasm] | several | - | WP_014231597.1 or WP_014233529.1 or WP_020333911.1 or WP_020335310.1 or WP_020335677.1 | -
Molybdate transport via diffusion (extracellular to periplasm) | Molybdate [extracellular space] ⇌ Molybdate [periplasm] | several | - | WP_014231597.1 or WP_014233529.1 or WP_020333911.1 or WP_020335310.1 or WP_020335677.1 | -
Methanesulfonate transport via diffusion (extracellular to periplasm) | Methanesulfonate [extracellular space] ⇌ Methanesulfonate [periplasm] | several | - | WP_014231597.1 or WP_014233529.1 or WP_020333911.1 or WP_020335310.1 or WP_020335677.1 | -
Nitrious oxide transport via diffusion (extracellular to periplasm) | Nitrous oxide [extracellular space] ⇌ Nitrous oxide [periplasm] | several | - | WP_014233529.1 or WP_020333911.1 or WP_020335310.1 | -
Nicotinic acid transport via diffusion (extracellular to periplasm) | Nicotinate [extracellular space] ⇌ Nicotinate [periplasm] | several | - | WP_014233529.1 or WP_020333911.1 or WP_020335310.1 | -
Sodium transport via diffusion (extracellular to periplasm) | Sodium [extracellular space] ⇌ Sodium [periplasm] | several | - | WP_014231597.1 or WP_014233529.1 or WP_020333911.1 or WP_020335310.1 or WP_020335677.1 | -
Ammonia transport via diffusion (extracellular to periplasm) | Ammonium [extracellular space] ⇌ Ammonium [periplasm] | several | - | WP_014231597.1 or WP_014233529.1 or WP_020333911.1 or WP_020335310.1 or WP_020335677.1 (can also be spontaneous) | -
Nickel transport via diffusion (extracellular to periplasm) | Nickel [extracellular space] ⇌ Nickel [periplasm] | several | - | WP_014231597.1 or WP_014233529.1 or WP_020333911.1 or WP_020335310.1 or WP_020335677.1 | -
NMN transport via diffusion (extracellular to periplasm) | NMN [extracellular space] ⇌ NMN [periplasm] | several | - | WP_014233529.1 or WP_020333911.1 or WP_020335310.1 | -
Nitrite transport via diffusion (extracellular to periplasm) | Nitrite [extracellular space] ⇌ Nitrite [periplasm] | several | - | WP_014231597.1 or WP_014233529.1 or WP_020333911.1 or WP_020335310.1 or WP_020335677.1 | -
Nitrate transport via diffusion (extracellular to periplasm) | Nitrate [extracellular space] ⇌ Nitrate [periplasm] | several | - | WP_014231597.1 or WP_014233529.1 or WP_020333911.1 or WP_020335310.1 or WP_020335677.1 | -
Nitric oxide transport via diffusion (extracellular to periplasm) | Nitric oxide [extracellular space] ⇌ Nitric oxide [periplasm] | several | - | WP_014233529.1 or WP_020333911.1 or WP_020335310.1 | -
Oxygen transport via diffusion (extracellular to periplasm) | O2 [extracellular space] ⇌ O2 [periplasm] | several | - | WP_014233529.1 or WP_020333911.1 or WP_020335310.1 | -
Octanoate transport via diffusion (extracellular to periplasm) | Octanoate (n-C8:0) [extracellular space] ⇌ Octanoate (n-C8:0) [periplasm] | several | - | WP_014233529.1 or WP_020333911.1 or WP_020335310.1 | -
Ornithine transport via diffusion (extracellular to periplasm) | Ornithine [extracellular space] ⇌ Ornithine [periplasm] | several | - | WP_014233529.1 or WP_020333911.1 or WP_020335310.1 | -
Phenethylacetaldehyde transport via diffusion (extracellular to periplasm) | Phenylacetaldehyde [extracellular space] ⇌ Phenylacetaldehyde [periplasm] | several | - | WP_014233529.1 or WP_020333911.1 or WP_020335310.1 | -
L-phenylalanine transport via diffusion (extracellular to periplasm) | L-Phenylalanine [extracellular space] ⇌ L-Phenylalanine [periplasm] | several | - | WP_014233529.1 or WP_020333911.1 or WP_020335310.1 | -
Phosphate transport via diffusion (extracellular to periplasm) | Phosphate [extracellular space] ⇌ Phosphate [periplasm] | several | - | WP_014231597.1 or WP_014233529.1 or WP_020333911.1 or WP_020335310.1 or WP_020335677.1 | -
Pantothenate transport via diffusion (extracellular to periplasm) | (R)-Pantothenate [extracellular space] ⇌ (R)-Pantothenate [periplasm] | several | - | WP_014233529.1 or WP_020333911.1 or WP_020335310.1 | -
Propanal transport via diffusion (extracellular to periplasm) | Propanal [extracellular space] ⇌ Propanal [periplasm] | several | - | WP_014233529.1 or WP_020333911.1 or WP_020335310.1 | -
Propionate transport via diffusion | Propionate (n-C3:0) [extracellular space] ⇌ Propionate (n-C3:0) [periplasm] | several | - | WP_014231597.1 or WP_014233529.1 or WP_020333911.1 or WP_020335310.1 or WP_020335677.1 | -
3-phenylpropionate transport via diffusion (extracellular to periplasm) | Phenylpropanoate [extracellular space] ⇌ Phenylpropanoate [periplasm] | several | - | WP_014233529.1 or WP_020333911.1 or WP_020335310.1 | -
L-Prolinylglycine transport via diffusion (extracellular to periplasm) | L-Prolinylglycine [extracellular space] ⇌ L-Prolinylglycine [periplasm] | several | - | WP_014233529.1 or WP_020333911.1 or WP_020335310.1 | -
L-proline transport via diffusion (extracellular to periplasm) | L-Proline [extracellular space] ⇌ L-Proline [periplasm] | several | - | WP_014233529.1 or WP_020333911.1 or WP_020335310.1 | -
Putrescine transport via diffusion (extracellular to periplasm) | Putrescine [extracellular space] ⇌ Putrescine [periplasm] | several | - | WP_014233529.1 or WP_020333911.1 or WP_020335310.1 | -
Pyridoxamine transport via diffusion (extracellular) | Pyridoxamine [extracellular space] ⇌ Pyridoxamine [periplasm] | several | - | WP_014233529.1 or WP_020333911.1 or WP_020335310.1 | -
Pyruvate transport via diffusion (extracellular to periplasm) | Pyruvate [extracellular space] ⇌ Pyruvate [periplasm] | several | - | WP_014231597.1 or WP_014233529.1 or WP_020333911.1 or WP_020335310.1 or WP_020335677.1 | -
Quinate transport via diffusion (extracellular to periplasm) | Quinate [extracellular space] ⇌ Quinate [periplasm] | several | - | WP_014233529.1 or WP_020333911.1 or WP_020335310.1 | -
Raffinose transport transport via diffusion extracellular to periplasm | Raffinose [extracellular space] ⇌ Raffinose [periplasm] | several | - | WP_014233529.1 or WP_020333911.1 or WP_020334970.1 or WP_020335310.1 | -
Ribose transport via diffusion (extracellular to periplasm) | D-Ribose [extracellular space] ⇌ D-Ribose [periplasm] | several | - | WP_014233529.1 or WP_020333911.1 or WP_020335310.1 | -
Salicin transport transport via diffusion extracellular to periplasm | Salicin [extracellular space] ⇌ Salicin [periplasm] | several | - | WP_014233529.1 or WP_020333911.1 or WP_020334970.1 or WP_020335310.1 | -
D-sorbitol transport via diffusion (extracellular to periplasm) | D-Sorbitol [extracellular space] ⇌ D-Sorbitol [periplasm] | several | - | WP_014233529.1 or WP_020333911.1 or WP_020335310.1 | -
L-serine transport via diffusion (extracellular to periplasm) | L-Serine [extracellular space] ⇌ L-Serine [periplasm] | several | - | WP_014233529.1 or WP_020333911.1 or WP_020335310.1 | -
Shikimate transport via diffusion (extracellular to periplasm) | Shikimate [extracellular space] ⇌ Shikimate [periplasm] | several | - | WP_014233529.1 or WP_020333911.1 or WP_020335310.1 | -
Sulfite transport via diffusion (extracellular to periplasm) | Sulfite [extracellular space] ⇌ Sulfite [periplasm] | several | - | WP_014231597.1 or WP_014233529.1 or WP_020333911.1 or WP_020335310.1 or WP_020335677.1 | -
Sulfate transport via diffusion (extracellular to periplasm) | Sulfate [extracellular space] ⇌ Sulfate [periplasm] | several | - | WP_014231597.1 or WP_014233529.1 or WP_020333911.1 or WP_020335310.1 or WP_020335677.1 | -
Spermidine transport via diffusion (extracellular to periplasm) | Spermidine [extracellular space] ⇌ Spermidine [periplasm] | several | - | WP_014233529.1 or WP_020333911.1 or WP_020335310.1 | -
Succinate transport via diffusion (extracellular to periplasm) | Succinate [extracellular space] ⇌ Succinate [periplasm] | several | - | WP_014233529.1 or WP_020333911.1 or WP_020335310.1 | -
Sucrose transport transport via diffusion (extracellular to periplasm) | Sucrose [extracellular space] ⇌ Sucrose [periplasm] | several | - | WP_014233529.1 or WP_020333911.1 or WP_020334411.1 or WP_020335310.1 | -
Sucrose transport via permease | Sucrose [periplasm] → Sucrose [cytosol] | several | - | WP_020334143.1 | -
D-tartrate transport via diffusion (extracellular to periplasm) | D-tartrate [extracellular space] ⇌ D-tartrate [periplasm] | several | - | WP_014233529.1 or WP_020333911.1 or WP_020335310.1 | -
Taurine transport via diffusion (extracellular to periplasm) | Taurine [extracellular space] ⇌ Taurine [periplasm] | several | - | WP_014231597.1 or WP_014233529.1 or WP_020333911.1 or WP_020335310.1 or WP_020335677.1 | -
Thiocyanate transport via diffusion (extracellular to periplasm) | Thiocyanate [extracellular space] ⇌ Thiocyanate [periplasm] | several | - | WP_014233529.1 or WP_020333911.1 or WP_020335310.1 | -
Tetrathionate transport via diffusion extracellular to periplasm | Tetrathionate [extracellular space] ⇌ Tetrathionate [periplasm] | several | - | WP_014233529.1 or WP_020333911.1 or WP_020335310.1 | -
Thymidine transport via diffusion (extracellular to periplasm) | Thymidine [extracellular space] ⇌ Thymidine [periplasm] | several | - | WP_014233529.1 or WP_020333911.1 or WP_020335310.1 | -
Thiamine transport via diffusion (extracellular to periplasm) | Thiamin [extracellular space] ⇌ Thiamin [periplasm] | several | - | WP_014233529.1 or WP_020333911.1 or WP_020335310.1 | -
L-threonine transport via diffusion (extracellular to periplasm) | L-Threonine [extracellular space] ⇌ L-Threonine [periplasm] | several | - | WP_014233529.1 or WP_020333911.1 or WP_020335310.1 | -
Trimethylamine N-oxide transport via diffusion (extracellular to periplasm) | Trimethylamine N-oxide [extracellular space] ⇌ Trimethylamine N-oxide [periplasm] | several | - | WP_014233529.1 or WP_020333911.1 or WP_020335310.1 | -
Trimethylamine transport via diffusion (extracellular to periplasm) | Trimethylamine [extracellular space] ⇌ Trimethylamine [periplasm] | several | - | WP_014233529.1 or WP_020333911.1 or WP_020335310.1 | -
Trehalose transport via diffusion (extracellular to periplasm) | Trehalose [extracellular space] ⇌ Trehalose [periplasm] | several | - | WP_014233529.1 or WP_020333911.1 or WP_020335310.1 | -
L-tryptophan transport via diffusion (extracellular to periplasm) | L-Tryptophan [extracellular space] ⇌ L-Tryptophan [periplasm] | several | - | WP_014233529.1 or WP_020333911.1 or WP_020335310.1 | -
Thiosulfate transport via diffusion (extracellular to periplasm) | Thiosulfate [extracellular space] ⇌ Thiosulfate [periplasm] | several | - | WP_014231597.1 or WP_014233529.1 or WP_020333911.1 or WP_020335310.1 or WP_020335677.1 | -
Tetracycline transport via diffusion (extracellular to periplasm) | Tetracycline [extracellular space] ⇌ Tetracycline [periplasm] | several | - | WP_014233529.1 or WP_020333911.1 or WP_020335310.1 | -
Tyramine transport via diffusion (extracellular to periplasm) | Tyramine [extracellular space] ⇌ Tyramine [periplasm] | several | - | WP_014233529.1 or WP_020333911.1 or WP_020335310.1 | -
L-tyrosine transport via diffusion (extracellular to periplasm) | L-Tyrosine [extracellular space] ⇌ L-Tyrosine [periplasm] | several | - | WP_014233529.1 or WP_020333911.1 or WP_020335310.1 | -
UDP-N-acetyl-D-glucosamine transport via diffusion (extracellular to periplasm) | UDP-N-acetyl-D-glucosamine [extracellular space] ⇌ UDP-N-acetyl-D-glucosamine [periplasm] | several | - | WP_014233529.1 or WP_020333911.1 or WP_020335310.1 | -
UDP-N-acetyl-D-galactosamine transport via diffusion (extracellular to periplasm) | UDP-N-acetyl-D-galactosamine [extracellular space] ⇌ UDP-N-acetyl-D-galactosamine [periplasm] | several | - | WP_014233529.1 or WP_020333911.1 or WP_020335310.1 | -
UDPgalactose transport via diffusion (extracellular to periplasm) | UDPgalactose [extracellular space] ⇌ UDPgalactose [periplasm] | several | - | WP_014233529.1 or WP_020333911.1 or WP_020335310.1 | -
UDP-D-glucuronate transport via diffusion (extracellular to periplasm) | UDP-D-glucuronate [extracellular space] ⇌ UDP-D-glucuronate [periplasm] | several | - | WP_014233529.1 or WP_020333911.1 or WP_020335310.1 | -
UDPglucose transport via diffusion (extracellular to periplasm) | UDPglucose [extracellular space] ⇌ UDPglucose [periplasm] | several | - | WP_014233529.1 or WP_020333911.1 or WP_020335310.1 | -
UMP transport via diffusion (extracellular to periplasm) | UMP [extracellular space] ⇌ UMP [periplasm] | several | - | WP_014233529.1 or WP_020333911.1 or WP_020335310.1 | -
Urea transport via diffusion (extracellular to periplasm) | Urea [extracellular space] ⇌ Urea [periplasm] | several | - | WP_014233529.1 or WP_020333911.1 or WP_020335310.1 | -
L-valine transport via diffusion (extracellular to periplasm) | L-Valine [extracellular space] ⇌ L-Valine [periplasm] | several | - | WP_014231597.1 or WP_014233529.1 or WP_020333911.1 or WP_020335310.1 or WP_020335677.1 | -
Xanthine transport via diffusion (extracellular to periplasm) | Xanthine [extracellular space] ⇌ Xanthine [periplasm] | several | - | WP_014233529.1 or WP_020333911.1 or WP_020335310.1 | -
XMP transport via diffusion (extracellular to periplasm) | Xanthosine 5'-phosphate [extracellular space] ⇌ Xanthosine 5'-phosphate [periplasm] | several | - | WP_014233529.1 or WP_020333911.1 or WP_020335310.1 | -
Xanthosine transport via diffusion (extracellular to periplasm) | Xanthosine [extracellular space] ⇌ Xanthosine [periplasm] | several | - | WP_014233529.1 or WP_020333911.1 or WP_020335310.1 | -
D-xylose transport via diffusion (extracellular to periplasm) | D-Xylose [extracellular space] ⇌ D-Xylose [periplasm] | several | - | WP_014233529.1 or WP_020333911.1 or WP_020335310.1 | -
L-xylulose transport via diffusion (extracellular to periplasm) | L-Xylulose [extracellular space] ⇌ L-Xylulose [periplasm] | several | - | WP_014233529.1 or WP_020333911.1 or WP_020335310.1 | -
Zinc (Zn+2) transport via diffusion (extracellular to periplasm) | Zinc [extracellular space] ⇌ Zinc [periplasm] | several | - | WP_014231597.1 or WP_014233529.1 or WP_020333911.1 or WP_020335310.1 or WP_020335677.1 | -

Subsystem: Transport, Outer Membrane Porin